Coenzyme A biosynthesis in Prosthecobacter debontii

Class: Cofactor biosynthesis. Proteins placed by automatic annotation (unreviewed entries).

Sub-pathway: CoA from (R)-pantothenate
Step 1 of 5: pantothenate kinase (EC 2.7.1.33). Genes: coaX (SAMN02745166_01366, A0A1T4XCL3)
  (R)-pantothenate + ATP = (R)-4'-phosphopantothenate + ADP + H(+) [RHEA:16373]
Step 4 of 5: pantetheine-phosphate adenylyltransferase (EC 2.7.7.3). Genes: coaD (SAMN02745166_04849, A0A1T4Z2H3)
  (R)-4'-phosphopantetheine + ATP + H(+) = 3'-dephospho-CoA + diphosphate [RHEA:19801]
Step 5 of 5: dephospho-CoA kinase (EC 2.7.1.24). Genes: coaE (SAMN02745166_03399, A0A1T4YIN5)
  3'-dephospho-CoA + ATP = ADP + CoA + H(+) [RHEA:18245]
